One subsystem of EMBL GEMs Enterococcus devriesei DSM 22802, a genome-scale metabolic model of Enterococcus devriesei DSM 22802: 14 reactions and 11 genes.
The model file names no subsystems; reactions are grouped by the subsystem or pathway that their identifiers have in BiGG, VMH, KEGG or MetaCyc, so a group may be only a fragment of its pathway.

1. Acetolactate synthase, EC 2.2.1.6
   H+ + 2 Pyruvate -> (S)-2-Acetolactate + CO2  (cytosol)
   Genes: ilvN [WP_071862805_1] and ilvB [WP_071862815_1]

2. Dihydroxy-acid dehydratase (2,3-dihydroxy-3-methylbutanoate), EC 4.2.1.9
   (R)-2,3-Dihydroxy-3-methylbutanoate -> 3-Methyl-2-oxobutanoate + H2O  (cytosol)
   Genes: ilvD [WP_071862806_1]

3. 2-isopropylmalate synthase, EC 2.3.3.13
   3-Methyl-2-oxobutanoate + Acetyl-CoA + H2O -> 3-Carboxy-3-hydroxy-4-methylpentanoate + CoA + H+  (cytosol)
   Genes: ACWOEV_RS01510 [WP_071860749_1]

4. 2-isopropylmalate hydratase, EC 4.2.1.33
   2-Isopropylmaleate + H2O <-> 3-Carboxy-3-hydroxy-4-methylpentanoate  (cytosol)
   Genes: leuD [WP_071860746_1] and leuC [WP_071860747_1]

5. Valine transaminase, EC 2.6.1.6
   2-Oxoglutarate + L-Valine <-> 3-Methyl-2-oxobutanoate + L-Glutamate  (cytosol)
   Genes: ACWOEV_RS07645 [WP_071861310_1]

6. Isoleucine transaminase, EC 2.6.1.42
   2-Oxoglutarate + L-Isoleucine <-> (S)-3-Methyl-2-oxopentanoate + L-Glutamate  (cytosol)
   Genes: ACWOEV_RS07645 [WP_071861310_1]

7. Leucine transaminase, EC 2.6.1.67
   2-Oxoglutarate + L-Leucine <-> 4-Methyl-2-oxopentanoate + L-Glutamate  (cytosol)
   Genes: ACWOEV_RS07645 [WP_071861310_1]

8. 3-isopropylmalate dehydrogenase, EC 1.1.1.85
   3-Carboxy-2-hydroxy-4-methylpentanoate + NAD+ -> 3-Carboxy-4-methyl-2-oxopentanoate + H+ + NADH  (cytosol)
   Genes: leuB [WP_071860748_1]

9. 2-Oxo-4-methyl-3-carboxypentanoate decarboxylation, EC 1.1.1.85
   3-Carboxy-4-methyl-2-oxopentanoate + H+ -> 4-Methyl-2-oxopentanoate + CO2  (cytosol)
   Genes: leuB [WP_071860748_1] (can also be spontaneous)

10. 3-isopropylmalate dehydratase, EC 4.2.1.33
   3-Carboxy-2-hydroxy-4-methylpentanoate <-> 2-Isopropylmaleate + H2O  (cytosol)
   Genes: leuD [WP_071860746_1] and leuC [WP_071860747_1]

11. L-threonine deaminase, EC 4.3.1.19
   L-Threonine -> 2-Oxobutanoate + Ammonium  (cytosol)
   Genes: tdcB [WP_071862737_1] or ilvA [WP_071862803_1]

12. 2-aceto-2-hydroxybutanoate synthase, EC 2.2.1.6
   2-Oxobutanoate + H+ + Pyruvate -> (S)-2-Aceto-2-hydroxybutanoate + CO2  (cytosol)
   Genes: ilvN [WP_071862805_1] and ilvB [WP_071862815_1]

13. Ketol-acid reductoisomerase (2-Acetolactate), EC 1.1.1.86
   (S)-2-Aceto-2-hydroxybutanoate + H+ + NADPH <-> (R)-2,3-Dihydroxy-3-methylpentanoate + NADP+  (cytosol)
   Genes: ilvC [WP_071862804_1]

14. Dihydroxy-acid dehydratase (2,3-dihydroxy-3-methylpentanoate), EC 4.2.1.9
   (R)-2,3-Dihydroxy-3-methylpentanoate -> (S)-3-Methyl-2-oxopentanoate + H2O  (cytosol)
   Genes: ilvD [WP_071862806_1]

Genes: ilvN, ilvB, ilvD, ACWOEV_RS07645, leuB, leuD, leuC, ACWOEV_RS01510, ilvC, tdcB, ilvA

Subsystem: Valine, leucine, and isoleucine metabolism